Pentose phosphate pathway in Lachnospiraceae nov ERR171274
Subsystem of AGORA2 Lachnospiraceae nov ERR171274, a genome-scale metabolic model of Lachnospiraceae nov ERR171274, version 2.01. It holds 24 reactions and 48 genes.
Reactions are grouped by the subsystem they have in other AGORA2 strains.

- 5-Dehydro-D-gluconate + proton + Nicotinamide adenine dinucleotide phosphate - reduced <=> D-gluconate + Nicotinamide adenine dinucleotide phosphate in the cytoplasm. 5-dehydro-D-gluconate reductase (EC 1.1.1.69), encoded by ERR171274.contigs.RAST.CDS.3863.
- ATP + D-gluconate => 6-Phospho-D-gluconate + ADP + proton in the cytoplasm. gluconokinase (EC 2.7.1.12), encoded by ERR171274.contigs.RAST.CDS.2341.
- 6-Phospho-D-gluconate + Nicotinamide adenine dinucleotide phosphate => Carbon dioxide + Nicotinamide adenine dinucleotide phosphate - reduced + D-ribulose 5-phosphate(2-) in the cytoplasm. Phosphogluconate Dehydrogenase (EC 1.1.1.351, 1.1.1.44), encoded by ERR171274.contigs.RAST.CDS.3484 or ERR171274.contigs.RAST.CDS.3866.
- D-ribulose 5-phosphate(2-) <=> D-xylulose 5-phosphate(2-) in the cytoplasm. Ribulose 5-Phosphate 3-Epimerase (EC 5.1.3.1), encoded by ERR171274.contigs.RAST.CDS.1985 or ERR171274.contigs.RAST.CDS.4442.
- alpha-D-Ribose 5-phosphate + D-xylulose 5-phosphate(2-) <=> Glyceraldehyde 3-phosphate + Sedoheptulose 7-phosphate in the cytoplasm. Transketolase (EC 2.2.1.1), encoded by ERR171274.contigs.RAST.CDS.3602 or ERR171274.contigs.RAST.CDS.2294 or ERR171274.contigs.RAST.CDS.3043 or ERR171274.contigs.RAST.CDS.2288 or ERR171274.contigs.RAST.CDS.2293 or ERR171274.contigs.RAST.CDS.2287 or ERR171274.contigs.RAST.CDS.3042.
- 2-deoxy-D-ribose 5-phosphate(2-) <=> Acetaldehyde + Glyceraldehyde 3-phosphate in the cytoplasm. 2-Deoxy-D-ribose-5-phosphate acetaldehyde-lyase (EC 4.1.2.4), encoded by ERR171274.contigs.RAST.CDS.4074.
- 2-Dehydro-3-deoxy-D-gluconate 6-phosphate <=> Glyceraldehyde 3-phosphate + Pyruvate in the cytoplasm. 2-dehydro-3-deoxy-D-gluconate-6-phosphate (EC 4.1.2.14), encoded by ERR171274.contigs.RAST.CDS.3864 and ERR171274.contigs.RAST.CDS.3864.
- Glyceraldehyde 3-phosphate + Sedoheptulose 7-phosphate <=> D-Erythrose 4-phosphate + D-Fructose 6-phosphate in the cytoplasm. Transaldolase (EC 2.2.1.2), encoded by ERR171274.contigs.RAST.CDS.2760 or ERR171274.contigs.RAST.CDS.2292 or ERR171274.contigs.RAST.CDS.3041 or ERR171274.contigs.RAST.CDS.4743.
- Sedoheptulose 1,7-bisphosphate <=> Dihydroxyacetone phosphate + D-Erythrose 4-phosphate in the cytoplasm. Sedoheptulose 1,7-bisphosphate D-glyceraldehyde-3-phosphate-lyase (EC 4.1.2.13), encoded by ERR171274.contigs.RAST.CDS.680 or ERR171274.contigs.RAST.CDS.1859 or ERR171274.contigs.RAST.CDS.153.
- D-Erythrose 4-phosphate + D-xylulose 5-phosphate(2-) <=> D-Fructose 6-phosphate + Glyceraldehyde 3-phosphate in the cytoplasm. Transketolase (EC 2.2.1.1), encoded by ERR171274.contigs.RAST.CDS.3602 or ERR171274.contigs.RAST.CDS.3043 or ERR171274.contigs.RAST.CDS.2288 or ERR171274.contigs.RAST.CDS.2294 or ERR171274.contigs.RAST.CDS.2293 or ERR171274.contigs.RAST.CDS.3042 or ERR171274.contigs.RAST.CDS.2287.
- ATP + Sedoheptulose 7-phosphate => ADP + proton + Sedoheptulose 1,7-bisphosphate in the cytoplasm. ATPSedoheptulose 7-phosphate 1-phosphotransferase (EC 2.7.1.11), encoded by ERR171274.contigs.RAST.CDS.4084 or ERR171274.contigs.RAST.CDS.3841 or ERR171274.contigs.RAST.CDS.3893 or ERR171274.contigs.RAST.CDS.4790.
- alpha-D-Ribose 5-phosphate <=> D-ribulose 5-phosphate(2-) in the cytoplasm. Ribose-5-Phosphate Isomerase (EC 5.3.1.6), encoded by ERR171274.contigs.RAST.CDS.3997.
- 6-Phospho-D-gluconate + Nicotinamide adenine dinucleotide => Carbon dioxide + Nicotinamide adenine dinucleotide - reduced + D-ribulose 5-phosphate(2-) in the cytoplasm. phosphogluconate dehydrogenase, NAD-dependent, encoded by ERR171274.contigs.RAST.CDS.3484 or ERR171274.contigs.RAST.CDS.3866.
- ATP + 2-deoxy-D-ribose => 2-deoxy-D-ribose 5-phosphate(2-) + ADP + proton in the cytoplasm. Deoxyribokinase (EC 2.7.1.15), encoded by ERR171274.contigs.RAST.CDS.453 or ERR171274.contigs.RAST.CDS.3018 or ERR171274.contigs.RAST.CDS.3002 or ERR171274.contigs.RAST.CDS.1724 or ERR171274.contigs.RAST.CDS.3016.
- 2-Deoxy-D-ribose 1-phosphate <=> 2-deoxy-D-ribose 5-phosphate(2-) in the cytoplasm. 2-Deoxy-D-Ribose 1-Phosphate 1, 5-Phosphomutase Ec:5.4.2.7, encoded by ERR171274.contigs.RAST.CDS.4073.
- beta-D-glucose 6-phosphate + Nicotinamide adenine dinucleotide phosphate <=> 6-phospho-D-glucono-1,5-lactone + proton + Nicotinamide adenine dinucleotide phosphate - reduced in the cytoplasm. beta-D-Glucose-6-phosphateNADP+ 1-oxoreductase (EC 1.1.1.49), encoded by ERR171274.contigs.RAST.CDS.3483.
- 6-phospho-D-glucono-1,5-lactone + Water => 6-Phospho-D-gluconate + proton in the cytoplasm. 6-Phosphogluconolactonase (EC 3.1.1.31), encoded by ERR171274.contigs.RAST.CDS.3485 or ERR171274.contigs.RAST.CDS.3499.
- D-Glucose 6-phosphate + Nicotinamide adenine dinucleotide phosphate => 6-phospho-D-glucono-1,5-lactone + proton + Nicotinamide adenine dinucleotide phosphate - reduced in the cytoplasm. glucose 6-phosphate dehydrogenase, encoded by ERR171274.contigs.RAST.CDS.3483.
- alpha-D-Ribose 1-phosphate <=> alpha-D-Ribose 5-phosphate in the cytoplasm. Phosphopentomutase (EC 5.4.2.-, 5.4.2.2, 5.4.2.7), encoded by ERR171274.contigs.RAST.CDS.4073.
- ATP + alpha-D-Ribose 5-phosphate <=> AMP + proton + 5-Phospho-alpha-D-ribose 1-diphosphate in the cytoplasm. Phosphoribosylpyrophosphate Synthetase (EC 2.7.6.1), encoded by ERR171274.contigs.RAST.CDS.2307 or ERR171274.contigs.RAST.CDS.2580.
- ATP + D-ribose => ADP + proton + alpha-D-Ribose 5-phosphate in the cytoplasm. Ribokinase (EC 2.7.1.15), encoded by ERR171274.contigs.RAST.CDS.3002 or ERR171274.contigs.RAST.CDS.453 or ERR171274.contigs.RAST.CDS.3018 or ERR171274.contigs.RAST.CDS.1724 or ERR171274.contigs.RAST.CDS.3016.
- ATP + D-ribulose => ADP + proton + D-ribulose 5-phosphate(2-) in the cytoplasm. D-Ribulokinase (EC 2.7.1.47), encoded by ERR171274.contigs.RAST.CDS.1626 or ERR171274.contigs.RAST.CDS.3039 or ERR171274.contigs.RAST.CDS.1988.
- ATP + L-Ribulose => ADP + proton + L-Ribulose 5-phosphate in the cytoplasm. L-ribulokinase (L-ribulose) (EC 2.7.1.16), encoded by ERR171274.contigs.RAST.CDS.1988 or ERR171274.contigs.RAST.CDS.3039 or ERR171274.contigs.RAST.CDS.1626.
- ATP + D-xylulose => ADP + proton + D-xylulose 5-phosphate(2-) in the cytoplasm. Xylulokinase (EC 2.7.1.17), encoded by ERR171274.contigs.RAST.CDS.812 or ERR171274.contigs.RAST.CDS.4519 or ERR171274.contigs.RAST.CDS.1580 or ERR171274.contigs.RAST.CDS.1581 or ERR171274.contigs.RAST.CDS.1371 or ERR171274.contigs.RAST.CDS.2495 or ERR171274.contigs.RAST.CDS.2497.